pyrimidine salvage pathway

Organism: Zostera marina
Source: ZmarinaCyc enzyme list, placed on PMN pathways by enzyme name (computationally predicted pathway/genome database)

Identifier: PWYQT-4445
Pathway class: Pyrimidine Nucleotide Biosynthesis
Linked pathways: 5-phospho-α-D-ribose 1-diphosphate -> PRPP biosynthesis; UMP -> UMP biosynthesis I

Summary (from the reference record of this pathway):
General background: Pyrimidine nucleotide are essential compounds required in a plethora of metabolic events that ensure normal growth, development and reproduction of plants [PMID 16669783]. As true for the nucleotides fabricated in the superpathway of purine nucleotides de novo biosynthesis I pyrimidines are produced in a energy consuming biosynthetic pathway (see UMP biosynthesis), hence plants have developed ways to recycle nucleosides and components in metabolic low-cost pathways such as in the pyrimidine salvage pathway (this pathway). It appears that a tight correlation exists in plants which connects pyrimidine de novo biosynthesis and salvage pathway in a coordinately regulated manner [PMID 15820655]. When cells are at rest the demand for nucleotides can be generally satisfied by reusing preformed nucleosides and bases through the corresponding salvage pathways. It has also been reported that in time of high requisition such as germination, pollen tube growth, flowering, and seed set the salvage pathway appears to be the preferred source for nucleotide production during the first few hours which only later on switches over to the de novo biosynthesis of pyrimidine nucleotides [PMID 14977572]. About the pathway: Uridine 5'-monophosphate (UMP) is the end product of the de novo biosynthesis. UMP can be recycled via two compounds involved in pyrimidine metabolism, i.e. the base uracil and the nucleoside uridine. Uracil is the only base that can be directly reused whereas pyrimidine nucleosides such as uridine and cytidine are restored to their corresponding nucleotides UMP and CMP, respectively [PMID 5075284]. The only enzyme that has been functionally characterized in the Arabidopsis pathway is the bi-functional uridine kinase/ uracil phosphoribosyltransferase (AtUK/UPRT1). The uridine kinase activity was found in the N-terminal region of the gene whereas the uracil phosphoribosyltransferase activity was located in the C-terminal region. The molecular function of UK, i.e. catalyzing the formation of uridine 5'-monophosphate (UMP) from uridine and adenine 5'-triphosphate (ATP) and UPRT, i.e. catalyzing the formation of UMP from uracil and phosphoribosyl-α-1-pyrophosphate (PRPP), respectively was confirmed in mutants and double mutants of E. coli [PMID 17143579]. It has been shown that certain enzymes involved in salvage pathways e.g. uracil phosphoribosyltransferase (UPRT) exist in small gene families in plants with the isoforms being differentially expressed either in the cytosol or plastids [PMID 15806101] [PMID 14593172]. The two other enzymes of the Arabidopsis pyrimidine salvage pathway, i.e. the pyrimidin specific 5'-nucleotidase (EC 3.1.3.5) and the uridine nucleosidase (EC 3.2.2.3) have not yet been cloned and remain to be characterized.

Reaction steps:
1. uridine + H2O => D-ribofuranose + uracil (EC 3.2.2.3; URIDINE-NUCLEOSIDASE-RXN)
   enzyme: uridine nucleosidase, encoded by Zosma03g17210, Zosma03g17240
   follows step 3
2. 5-phospho-α-D-ribose 1-diphosphate + uracil => diphosphate + UMP (EC 2.4.2.9; URACIL-PRIBOSYLTRANS-RXN)
   enzyme: uracil phosphoribosyltransferase, encoded by Zosma03g08020, Zosma05g08090, Zosma04g15390, Zosma04g22130
3. UMP + H2O => uridine + phosphate (EC 3.1.3.5; RXNQT-4150)
   no enzyme is linked to this step in the database
   follows step 4
4. uridine + GTP => H+ + UMP + GDP (EC 2.7.1.48; URKI-RXN)
   no enzyme is linked to this step in the database

Genes (6): Zosma03g17210, Zosma03g17240, Zosma03g08020, Zosma05g08090, Zosma04g15390, Zosma04g22130
